External stimuli response > salinity > SOS (Salt Overly Sensitive) signalling pathway > SOS3-SOS2 signalling > calcium-dependent SOS2 activator (SOS3)
Trifolium pratense, MapMan bin assignment (PLAZA 5.0)

Identifier: 26.6.1.1.1
Parent bin: External stimuli response > salinity > SOS (Salt Overly Sensitive) signalling pathway > SOS3-SOS2 signalling

Genes assigned to this bin (1):
- TPR.G19380
